Citric Acid Cycle in Kribbella flavida DSM 17836
Subsystem of EMBL GEMs Kribbella flavida DSM 17836, a genome-scale metabolic model of Kribbella flavida DSM 17836. It holds 11 reactions and 20 genes.
The model file names no subsystems; reactions are grouped by the subsystem or pathway that their identifiers have in BiGG, VMH, KEGG or MetaCyc, so a group may be only a fragment of its pathway.

1. Oxoglutarate dehydrogenase (dihydrolipoamide S-succinyltransferase), EC 2.3.1.61
   CoA + S Succinyldihydrolipoamide => Succinyl-CoA + Dihydrolipoamide  (cytosol)
   Genes: WP_012920311.1 or WP_012924113.1

2. Succinyl-CoA synthetase (ADP-forming), EC 6.2.1.5
   ATP + CoA + Succinate <=> ADP + Phosphate + Succinyl-CoA  (cytosol)
   Genes: WP_012918932.1 and WP_012919776.1

3. Fumarate reductase
   Fumarate + Menaquinol 8 => Menaquinone 8 + Succinate  (cytosol)
   Genes: (WP_012918995.1 and WP_012918996.1 and WP_012918997.1 and WP_012918998.1) or (WP_012918996.1 and WP_012918997.1 and WP_012918998.1 and WP_012923099.1) or (WP_012918996.1 and WP_012918997.1 and WP_012918998.1 and WP_012923100.1)

4. Fumarate reductase, EC 1.3.99.1
   2-Demethylmenaquinol 8 + Fumarate => 2-Demethylmenaquinone 8 + Succinate  (cytosol)
   Genes: (WP_012918995.1 and WP_012918996.1 and WP_012918997.1 and WP_012918998.1) or (WP_012918996.1 and WP_012918997.1 and WP_012918998.1 and WP_012923099.1) or (WP_012918996.1 and WP_012918997.1 and WP_012918998.1 and WP_012923100.1)

5. Fumarase, EC 4.2.1.2
   Fumarate + H2O <=> L-Malate  (cytosol)
   Genes: WP_012923152.1 or WP_012923158.1

6. Malate dehydrogenase, EC 1.1.1.37
   L-Malate + NAD+ <=> H+ + NADH + Oxaloacetate  (cytosol)
   Genes: WP_012918946.1

7. Citrate synthase, EC 2.3.3.3
   Acetyl-CoA + H2O + Oxaloacetate => Citrate + CoA + H+  (cytosol)
   Genes: WP_012922531.1 or WP_012922532.1 or WP_012923449.1 or WP_049797459.1

8. Aconitase, EC 4.2.1.3
   Citrate <=> Isocitrate  (cytosol)
   Genes: WP_012921367.1

9. Isocitrate dehydrogenase (NADP), EC 1.1.1.42
   Isocitrate + NADP+ <=> 2-Oxoglutarate + CO2 + NADPH  (cytosol)
   Genes: WP_012919191.1

10. 2 oxoglutarate decarboxylase, EC 4.1.1.71
   2-Oxoglutarate + H+ => CO2 + Succinic semialdehyde  (cytosol)
   Genes: WP_012922753.1

11. Succinate dehydrogenase, EC 1.3.5.1
   FADH2 + Fumarate => FAD + Succinate  (cytosol)
   Genes: (WP_012918995.1 and WP_012918996.1 and WP_012918997.1 and WP_012918998.1) or (WP_012918996.1 and WP_012918997.1 and WP_012918998.1 and WP_012923099.1) or (WP_012918996.1 and WP_012918997.1 and WP_012918998.1 and WP_012923100.1)